# Arginine biosynthesis - Haliangium ochraceum
KEGG pathway hoh00220
Organism: Haliangium ochraceum (Prokaryotes > Bacteria > Myxococcota > Haliangium)
The steps and any description are KEGG's general ones. This genome's genes are matched to them by orthology.
Class: Metabolism > Amino acid metabolism

Ornithine-ammonia cycle (module M00978, complete in this genome):
1) Ammonia => L-Glutamine. ATP + L-Glutamate + Ammonia <=> ADP + Orthophosphate + L-Glutamine (R00253, EC 6.3.1.2). Catalysed by glutamine synthetase: Hoch_4024, Hoch_4575.
2) L-Glutamine => Carbamoyl phosphate. 2 ATP + L-Glutamine + HCO3- + H2O <=> 2 ADP + Orthophosphate + L-Glutamate + Carbamoyl phosphate (R00575, EC 6.3.5.5). Catalysed by carbamoyl-phosphate synthase large subunit: Hoch_4206; carbamoyl-phosphate synthase small subunit: Hoch_3947.
3) Carbamoyl phosphate => L-Citrulline. Carbamoyl phosphate + L-Ornithine <=> Orthophosphate + L-Citrulline (R01398, EC 2.1.3.3). Catalysed by ornithine carbamoyltransferase: Hoch_0394.
4) L-Citrulline => N-(L-Arginino)succinate. ATP + L-Citrulline + L-Aspartate <=> AMP + Diphosphate + N-(L-Arginino)succinate (R01954, EC 6.3.4.5). Catalysed by argininosuccinate synthase: Hoch_0390.
5) N-(L-Arginino)succinate => L-Arginine. N-(L-Arginino)succinate <=> Fumarate + L-Arginine (R01086, EC 4.3.2.1). Catalysed by argininosuccinate lyase: Hoch_5512.
6) L-Arginine => CO2 + Ammonia. L-Arginine + 2 H2O <=> L-Ornithine + CO2 + 2 Ammonia (R13308, EC 3.5.3.27). Catalysed by arginine dihydrolase: Hoch_5166.

Arginine biosynthesis, glutamate => acetylcitrulline => arginine (module M00845, partly present):
1) L-Glutamate => N-Acetyl-L-glutamate. Reaction R00259. No gene is listed for this step.
2) N-Acetyl-L-glutamate => N-Acetyl-L-glutamate 5-phosphate. ATP + N-Acetyl-L-glutamate <=> ADP + N-Acetyl-L-glutamate 5-phosphate (R02649, EC 2.7.2.8). Catalysed by acetylglutamate kinase: Hoch_4935; N-acetyl-gamma-glutamyl-phosphate reductase / acetylglutamate kinase: Hoch_4300.
3) N-Acetyl-L-glutamate 5-phosphate => N-Acetyl-L-glutamate 5-semialdehyde. N-Acetyl-L-glutamate 5-semialdehyde + Orthophosphate + NADP+ <=> N-Acetyl-L-glutamate 5-phosphate + NADPH + H+ (R03443, EC 1.2.1.38). Catalysed by N-acetyl-gamma-glutamyl-phosphate reductase / acetylglutamate kinase: Hoch_4300.
4) N-Acetyl-L-glutamate 5-semialdehyde => N-Acetylornithine. N-Acetylornithine + 2-Oxoglutarate <=> N-Acetyl-L-glutamate 5-semialdehyde + L-Glutamate (R02283, EC 2.6.1.11). Catalysed by acetylornithine/N-succinyldiaminopimelate aminotransferase: Hoch_0395.
5) N-Acetylornithine + Carbamoyl phosphate => N-Acetyl-L-citrulline. Reaction R07245. No gene is listed for this step.
6) N-Acetyl-L-citrulline => L-Citrulline. N-Acetyl-L-citrulline + H2O <=> Acetate + L-Citrulline (R09107, EC 3.5.1.16). Catalysed by acetylornithine deacetylase: Hoch_2538.
7) L-Citrulline + L-Aspartate => N-(L-Arginino)succinate. Reaction R01954 (Hoch_0390), as in step 4 of module M00978.
8) N-(L-Arginino)succinate => L-Arginine + Fumarate. Reaction R01086 (Hoch_5512), as in step 5 of module M00978.

Further reactions:
- N-Acetylornithine => L-Ornithine. N-Acetylornithine + H2O <=> Acetate + L-Ornithine (R00669, EC 3.5.1.16). Catalysed by acetylornithine deacetylase: Hoch_2538.
- L-Arginine => L-Ornithine + Urea. L-Arginine + H2O <=> L-Ornithine + Urea (R00551, EC 3.5.3.1). Catalysed by arginase: Hoch_5460.
- LysW-L-glutamyl 5-phosphate => LysW-L-glutamate 5-semialdehyde. LysW-L-glutamyl 5-phosphate + NADPH + H+ <=> LysW-L-glutamate 5-semialdehyde + NADP+ + Orthophosphate (R10931, EC 1.2.1.106). Catalysed by [amino group carrier protein]-6-phospho-L-2-aminoadipate/5-phospho-L-glutamate reductase: Hoch_4934.
- L-Glutamate <=> Ammonia. L-Glutamate + NAD+ + H2O <=> 2-Oxoglutarate + Ammonia + NADH + H+ (R00243, EC 1.4.1.2, 1.4.1.3). Catalysed by glutamate dehydrogenase (NAD(P)+): Hoch_2255, Hoch_4067; glutamate dehydrogenase: Hoch_4376.
- L-Glutamate <=> Ammonia. L-Glutamate + NADP+ + H2O <=> 2-Oxoglutarate + Ammonia + NADPH + H+ (R00248, EC 1.4.1.3, 1.4.1.4). Catalysed by glutamate dehydrogenase (NAD(P)+): Hoch_2255, Hoch_4067; glutamate dehydrogenase (NADP+): Hoch_0109.
- L-Glutamine => Ammonia. L-Glutamine + H2O <=> L-Glutamate + Ammonia (R00256, EC 3.5.1.2, 6.3.5.5). Catalysed by carbamoyl-phosphate synthase large subunit: Hoch_4206; carbamoyl-phosphate synthase small subunit: Hoch_3947; phosphoribosylformylglycinamidine synthase subunit PurQ / glutaminase: Hoch_3841.
- Urea => Ammonia + HCO3-. Urea + 2 H2O <=> HCO3- + 2 Ammonia (R13420, EC 3.5.1.5). Catalysed by urease subunit alpha: Hoch_1704; urease subunit beta: Hoch_1705; urease subunit gamma: Hoch_1706.
- 2-Oxoglutarate => L-Glutamate. L-Aspartate + 2-Oxoglutarate <=> Oxaloacetate + L-Glutamate (R00355, EC 2.6.1.1). Catalysed by aspartate aminotransferase: Hoch_4968; aspartate aminotransferase: Hoch_5530.

Compounds on the reference map, across all species:
CO2; Ammonia; L-Glutamate; 2-Oxoglutarate; L-Aspartate; L-Arginine; L-Glutamine; L-Ornithine; Urea; Fumarate; Carbamoyl phosphate; L-Citrulline; N-Acetylornithine; N-Acetyl-L-glutamate; Urea-1-carboxylate; N-Acetyl-L-glutamate 5-semialdehyde; N-(L-Arginino)succinate; N-Acetyl-L-glutamate 5-phosphate; N-Acetyl-L-citrulline; LysW-L-glutamate; LysW-L-glutamyl 5-phosphate; LysW-L-glutamate 5-semialdehyde; LysW-L-ornithine

Modules complete in this genome:
- Arginine biosynthesis, ornithine => arginine (M00844)
- Ornithine-ammonia cycle (M00978)

Related pathways:
- Citrate cycle (TCA cycle); Pyrimidine metabolism; Alanine, aspartate and glutamate metabolism; Arginine and proline metabolism; D-Amino acid metabolism; Nitrogen metabolism
